alpha-Linolenic acid metabolism in Dickeya zeae (strain Ech1591)
Subsystem of Path2Models BMID000000140652, a genome-scale metabolic model of Dickeya zeae (strain Ech1591). It holds 9 reactions and 9 genes.
The model assigns no subsystems; reactions are grouped by the KEGG pathway of their KEGG reaction, so a group may be only a fragment of its pathway. Arrows are two-way because the pipeline did not curate directions.

- CoA + OPC4-3-ketoacyl-CoA <=> acetyl-CoA(4-) + jasmonoyl-CoA in the intracellular. R07899 (EC 2.3.1.16), encoded by fadI [Dd1591_1340] or fadA [Dd1591_3902] or MetaCyc_GJ85_3997_MONOMER or MetaCyc_GJ85_1385_MONOMER.
- H2O + jasmonoyl-CoA <=> H(+) + CoA + (+)-7-iso-jasmonate in the intracellular. R07902 (EC 3.1.2.20, 3.2.1.-), encoded by MetaCyc_GJ85_3123_MONOMER.
- CoA + OPC6-3-ketoacyl-CoA <=> acetyl-CoA(4-) + OPC4-CoA in the intracellular. R07895 (EC 2.3.1.16), encoded by fadI [Dd1591_1340] or fadA [Dd1591_3902] or MetaCyc_GJ85_3997_MONOMER or MetaCyc_GJ85_1385_MONOMER.
- CoA + OPC8-3-ketoacyl-CoA <=> acetyl-CoA(4-) + OPC6-CoA in the intracellular. R07891 (EC 2.3.1.16), encoded by fadI [Dd1591_1340] or fadA [Dd1591_3902] or MetaCyc_GJ85_3997_MONOMER or MetaCyc_GJ85_1385_MONOMER.
- alpha-linolenate + 1-acylglycerophosphocholine <=> a 1,2-diacyl-sn-glycero-3-phosphocholine + H2O in the intracellular. R07859 (EC 3.1.1.4), encoded by pldA [Dd1591_0192] or MetaCyc_GJ85_203_MONOMER.
- 2-acylglycerophosphocholine + alpha-linolenate <=> a 1,2-diacyl-sn-glycero-3-phosphocholine + H2O in the intracellular. R07860 (EC 3.1.1.32), encoded by pldA [Dd1591_0192].
- H2O + OPC8-trans-2-enoyl-CoA <=> OPC8-3-hydroxyacyl-CoA in the intracellular. R07889 (EC 4.2.1.17, 4.2.1.74), encoded by MetaCyc_GJ85_223_MONOMER or MetaCyc_GJ85_3344_MONOMER.
- H2O + OPC6-trans-2-enoyl-CoA <=> OPC6-3-hydroxyacyl-CoA in the intracellular. R07893 (EC 4.2.1.17, 4.2.1.74), encoded by MetaCyc_GJ85_223_MONOMER or MetaCyc_GJ85_3344_MONOMER.
- H2O + OPC4-trans-2-enoyl-CoA <=> OPC4-3-hydroxyacyl-CoA in the intracellular. R07897 (EC 4.2.1.17, 4.2.1.74), encoded by MetaCyc_GJ85_223_MONOMER or MetaCyc_GJ85_3344_MONOMER.

Genes: fadI, fadA, MetaCyc_GJ85_3997_MONOMER, MetaCyc_GJ85_1385_MONOMER, pldA, MetaCyc_GJ85_203_MONOMER, MetaCyc_GJ85_223_MONOMER, MetaCyc_GJ85_3344_MONOMER, MetaCyc_GJ85_3123_MONOMER